Organism: Pandoraea pneumonica. Proteins placed by automatic annotation (unreviewed entries).

Member: long-chain-acyl-CoA dehydrogenase (EC 1.3.8.8); medium-chain acyl-CoA dehydrogenase (EC 1.3.8.7). Genes: fadE (PPN31114_00337, A0A5E4RTJ9)
  a long-chain 2,3-saturated fatty acyl-CoA + oxidized [electron-transfer flavoprotein] + H(+) = a long-chain (2E)-enoyl-CoA + reduced [electron-transfer flavoprotein] [RHEA:17721]
  a medium-chain 2,3-saturated fatty acyl-CoA + oxidized [electron-transfer flavoprotein] + H(+) = a medium-chain (2E)-enoyl-CoA + reduced [electron-transfer flavoprotein] [RHEA:14477]
Member: 3-hydroxyacyl-CoA dehydrogenase (EC 1.1.1.35). Genes: PPN31114_00364 (A0A5E4RTS9), PPN31114_03001 (A0A5E4W3V9)
  a (3S)-3-hydroxyacyl-CoA + NAD(+) = a 3-oxoacyl-CoA + NADH + H(+) [RHEA:22432]
Other members. Genes: PPN31114_00515 (A0A5E4S069)

Pathway: fatty acid beta-oxidation (lipid metabolism) in Pandoraea pneumonica.
